MapMan bin: External stimuli response > pathogen > pattern-triggered immunity (PTI) network > nematode elicitor response
Species: Durio zibethinus
Database: MapMan bin assignment (PLAZA 5.0)
Identifier: 26.9.1.3
Parent bin: External stimuli response > pathogen > pattern-triggered immunity (PTI) network
Child terms with annotated genes: External stimuli response > pathogen > pattern-triggered immunity (PTI) network > nematode elicitor response > receptor protein kinase (NILR) (6)

External stimuli response > pathogen > pattern-triggered immunity (PTI) network > nematode elicitor response > receptor protein kinase (NILR) (6):
- Duzib068G1153
- Duzib084G0520
- Duzib084G0626
- Duzib093G0312
- Duzib106G1202
- Duzib205G0530
